DTTP biosynthesis in Powellomyces hirtus

Class: Pyrimidine metabolism. Proteins placed by automatic annotation (unreviewed entries).

Member: thymidylate synthase (EC 2.1.1.45). Genes: CDC21 (PhCBS80983_g04008, A0A507E1X0)
  dUMP + (6R)-5,10-methylene-5,6,7,8-tetrahydrofolate = 7,8-dihydrofolate + dTMP [RHEA:12104]
